Organism: Mus musculus (translated from human by orthology)

Regulation collected from pathway and interaction resources:
Rad18 (E3 ubiquitin-protein ligase RAD18) activates [this gene product] [SPIKE; PMID 19396164]
Esr1 (Estrogen receptor) regulates transcription of [this gene product] [HTRIdb; PMID 18414489]
Binding partners, no direction known: Rad51 [HINT, HPRD, IntAct, SPIKE; PMID 16395335, 24141787, 12427746, 15065660]; Rad51b [BioGRID, HINT, HPRD, IntAct, Lit-BM-17, SPIKE; PMID 11751636, 11744692, 11751635, 11842113, 12427746, 14595808, 14704354, 15115758, 15126333, 24141787, 28864920, 30836272, 33961781, 34591612, 37344587, 37344589, 9469824]; Rad51d [HINT, HPRD, IntAct, Lit-BM-17, SPIKE; PMID 10749867, 11751635, 11842113, 14704354, 24141787, 27161866, 33961781, 37344587, 37344589, 11744692]; Xrcc2 [HINT, IntAct; PMID 11842113, 24141787, 33961781, 37344587, 37344589]; Xrcc3 [HINT, HPRD, IntAct, Lit-BM-17, SPIKE; PMID 11331762, 11459987, 11744692, 11751635, 11842113, 12853621, 14704354, 15037616, 15115758, 15126333, 17114795, 24005329, 24141787, 26496610, 28864920, 34591612, 9469824, 16189514]

Target: Rad51c
Identifier: Q924H5
Protein name: DNA repair protein RAD51 homolog 3